Anaplerotic Reactions in Niastella vici DJ57
Subsystem of EMBL GEMs Niastella vici DJ57, a genome-scale metabolic model of Niastella vici DJ57. It holds 5 reactions and 8 genes.
The model file names no subsystems; reactions are grouped by the subsystem or pathway that their identifiers have in BiGG, VMH, KEGG or MetaCyc, so a group may be only a fragment of its pathway.

1. Malic enzyme (NADP), EC 1.1.1.40
   L-Malate + NADP+ → CO2 + NADPH + Pyruvate  (cytosol)
   Genes: WP_081147741.1

2. Inorganic diphosphatase, EC 3.6.1.1
   H2O + Diphosphate → H+ + 2 Phosphate  (cytosol)
   Genes: WP_081145281.1 or WP_081146938.1 or WP_081148811.1 or WP_081153398.1 or WP_081155214.1

3. Inorganic triphosphatase, EC 3.6.1.25
   H2O + Inorganic triphosphate → H+ + Phosphate + Diphosphate  (cytosol)
   Genes: WP_081146938.1 or WP_081155214.1

4. Phosphoenolpyruvate carboxylase, EC 4.1.1.31
   CO2 + H2O + Phosphoenolpyruvate → H+ + Oxaloacetate + Phosphate  (cytosol)
   Genes: WP_081147709.1

5. Phosphoenolpyruvate carboxykinase, EC 4.1.1.49
   ATP + Oxaloacetate → ADP + CO2 + Phosphoenolpyruvate  (cytosol)
   Genes: WP_081147107.1

Genes: WP_081147741.1, WP_081145281.1, WP_081146938.1, WP_081148811.1, WP_081153398.1, WP_081155214.1, WP_081147709.1, WP_081147107.1